Pathway: Oxidative phosphorylation - Corynebacterium qintianiae
KEGG pathway cqn00190
Organism: Corynebacterium qintianiae (Prokaryotes > Bacteria > Actinomycetota > Corynebacterium)
Genes are placed on KEGG's reference pathway by orthology. The organism may not use every step.
Class: Metabolism > Energy metabolism

[Reactions]
- Succinate + Quinone => Fumarate + Hydroquinone. Quinone + Succinate <=> Hydroquinone + Fumarate (R02164, EC 1.3.5.1). Catalysed by succinate dehydrogenase flavoprotein subunit: G7Y29_01080; succinate dehydrogenase iron-sulfur subunit: G7Y29_01085; succinate dehydrogenase cytochrome b subunit: G7Y29_01075.

[Other genes on the map]
- G7Y29_05320: NAD(P)/FAD-dependent oxidoreductase [K03885; EC 1.6.5.9]
- G7Y29_07415: ubiquinol-cytochrome c reductase iron-sulfur subunit [K03890; EC 7.1.1.8]
- G7Y29_07410: cytochrome bc complex cytochrome b subunit [K03891; EC 7.1.1.8]
- G7Y29_07420: c-type cytochrome [K03889; EC 7.1.1.8]
- G7Y29_05670: protoheme IX farnesyltransferase [K02257; EC 2.5.1.141]
- G7Y29_07430: cytochrome c oxidase subunit 4 [K27109; EC 7.1.1.9]
- G7Y29_07425: heme-copper oxidase subunit III [K02276; EC 7.1.1.9]
- ctaD (G7Y29_08680): cytochrome c oxidase subunit I [K02274; EC 7.1.1.9]
- G7Y29_07435: cytochrome c oxidase subunit II [K02275; EC 7.1.1.9]
- G7Y29_05660: heme A synthase [K02259; EC 1.17.99.9]
- G7Y29_04335: F0F1 ATP synthase subunit alpha [K02111; EC 7.1.2.2, 7.2.2.1]
- atpD (G7Y29_04345): F0F1 ATP synthase subunit beta [K02112; EC 7.1.2.2, 7.2.2.1]
- G7Y29_04340: F0F1 ATP synthase subunit gamma [K02115]
- G7Y29_04330: F0F1 ATP synthase subunit delta [K02113]
- G7Y29_04350: F0F1 ATP synthase subunit epsilon [K02114]
- atpB (G7Y29_04315): F0F1 ATP synthase subunit A [K02108]
- G7Y29_04325: F0F1 ATP synthase subunit B [K02109]
- G7Y29_04320: ATP synthase F0 subunit C [K02110]
- G7Y29_09250: inorganic diphosphatase [K01507; EC 3.6.1.1]
- ppk2 (G7Y29_09305): polyphosphate kinase 2 [K22468; EC 2.7.4.34]
- ppk2 (G7Y29_03390): polyphosphate kinase 2 [K22468; EC 2.7.4.34]

[Modules complete in this genome]
- Cytochrome bc1 complex respiratory unit (M00151)
- Cytochrome c oxidase, prokaryotes (M00155)
- F-type ATPase, prokaryotes and chloroplasts (M00157)
